CTP biosynthesis via de novo pathway in Myxococcus llanfairpwllgwyngyllgogerychwyrndrobwllllantysiliogogogochensis

Class: Pyrimidine metabolism. Proteins placed by automatic annotation (unreviewed entries).

Sub-pathway: UDP from UMP (UMPK route)
Step 1 of 1: UMP kinase (EC 2.7.4.22). Genes: pyrH (FJV41_27740, A0A540WUU6)
  UMP + ATP = UDP + ADP [RHEA:24400]

Sub-pathway: CTP from UDP
Step 2 of 2: CTP synthase (glutamine hydrolyzing) (EC 6.3.4.2). Genes: FJV41_16205 (A0A540X0X0)
  UTP + L-glutamine + ATP + H2O = CTP + L-glutamate + ADP + phosphate + 2 H(+) [RHEA:26426]
Step 2 of 2: CTP synthase (glutamine hydrolyzing) (EC 6.3.4.2). Genes: pyrG (FJV41_14925, A0A540X1Q7)
  UTP + L-glutamine + ATP + H2O = CTP + L-glutamate + ADP + phosphate + 2 H(+) [RHEA:26426]
  UTP + NH4(+) + ATP = CTP + ADP + phosphate + 2 H(+) [RHEA:16597]
  L-glutamine + H2O = L-glutamate + NH4(+) [RHEA:15889]
